Lysine biosynthesis - Arachidicoccus terrestris
KEGG pathway atee00300
Organism: Arachidicoccus terrestris (Prokaryotes > Bacteria > Bacteroidota > Arachidicoccus)
Genes are placed on KEGG's reference pathway by orthology. The organism may not use every step.
Class: Metabolism > Amino acid metabolism

Lysine biosynthesis, DAP aminotransferase pathway, aspartate => lysine (module M00527, complete in this genome)
Step 1: L-Aspartate => 4-Phospho-L-aspartate. ATP + L-Aspartate <=> ADP + 4-Phospho-L-aspartate (R00480, EC 2.7.2.4). Catalysed by aspartate kinase: K9M52_13390, K9M52_14360; bifunctional aspartokinase / homoserine dehydrogenase 1: thrA (K9M52_05980).
Step 2: 4-Phospho-L-aspartate => L-Aspartate 4-semialdehyde. L-Aspartate 4-semialdehyde + Orthophosphate + NADP+ <=> 4-Phospho-L-aspartate + NADPH + H+ (R02291, EC 1.2.1.11). Catalysed by aspartate-semialdehyde dehydrogenase: K9M52_14260.
Step 3: L-Aspartate 4-semialdehyde => (2S,4S)-4-Hydroxy-2,3,4,5-tetrahydrodipicolinate. L-Aspartate 4-semialdehyde + Pyruvate <=> (2S,4S)-4-Hydroxy-2,3,4,5-tetrahydrodipicolinate + H2O (R10147, EC 4.3.3.7). Catalysed by 4-hydroxy-tetrahydrodipicolinate synthase: K9M52_13815, dapA (K9M52_17595).
Step 4: (2S,4S)-4-Hydroxy-2,3,4,5-tetrahydrodipicolinate => 2,3,4,5-Tetrahydrodipicolinate. 2,3,4,5-Tetrahydrodipicolinate + NAD+ + H2O <=> (2S,4S)-4-Hydroxy-2,3,4,5-tetrahydrodipicolinate + NADH + H+ (R04198, EC 1.17.1.8). Catalysed by 4-hydroxy-tetrahydrodipicolinate reductase: dapB (K9M52_16400). Alternatively: 2,3,4,5-Tetrahydrodipicolinate + NADP+ + H2O <=> (2S,4S)-4-Hydroxy-2,3,4,5-tetrahydrodipicolinate + NADPH + H+ (R04199, EC 1.17.1.8). Catalysed by 4-hydroxy-tetrahydrodipicolinate reductase: dapB.
Step 5: 2,3,4,5-Tetrahydrodipicolinate <=> LL-2,6-Diaminoheptanedioate. LL-2,6-Diaminoheptanedioate + 2-Oxoglutarate <=> 2,3,4,5-Tetrahydrodipicolinate + L-Glutamate + H2O (R07613, EC 2.6.1.83). Catalysed by LL-diaminopimelate aminotransferase: K9M52_14585.
Step 6: LL-2,6-Diaminoheptanedioate <=> meso-2,6-Diaminoheptanedioate (R02735, EC 5.1.1.7). Catalysed by diaminopimelate epimerase: dapF (K9M52_02195).
Step 7: meso-2,6-Diaminoheptanedioate => L-Lysine. meso-2,6-Diaminoheptanedioate <=> L-Lysine + CO2 (R00451, EC 4.1.1.20). Catalysed by diaminopimelate decarboxylase: lysA (K9M52_00945).

Lysine biosynthesis, succinyl-DAP pathway, aspartate => lysine (module M00016, partly present)
Step 1: L-Aspartate => 4-Phospho-L-aspartate. Reaction R00480 (K9M52_13390, K9M52_14360, thrA), as in step 1 of module M00527.
Step 2: 4-Phospho-L-aspartate => L-Aspartate 4-semialdehyde. Reaction R02291 (K9M52_14260), as in step 2 of module M00527.
Step 3: L-Aspartate 4-semialdehyde => (2S,4S)-4-Hydroxy-2,3,4,5-tetrahydrodipicolinate. Reaction R10147 (K9M52_13815, dapA), as in step 3 of module M00527.
Step 4: (2S,4S)-4-Hydroxy-2,3,4,5-tetrahydrodipicolinate => 2,3,4,5-Tetrahydrodipicolinate. Reaction R04198 (dapB), as in step 4 of module M00527. Alternatively: Reaction R04199 (dapB), as in step 4 of module M00527.
Step 5: 2,3,4,5-Tetrahydrodipicolinate => N-Succinyl-2-L-amino-6-oxoheptanedioate. Succinyl-CoA + 2,3,4,5-Tetrahydrodipicolinate + H2O <=> CoA + N-Succinyl-2-L-amino-6-oxoheptanedioate (R04365, EC 2.3.1.117). Catalysed by 2,3,4,5-tetrahydropyridine-2,6-dicarboxylate N-succinyltransferase: K9M52_13495.
Step 6: N-Succinyl-2-L-amino-6-oxoheptanedioate <=> N-Succinyl-LL-2,6-diaminoheptanedioate. N-Succinyl-LL-2,6-diaminoheptanedioate + 2-Oxoglutarate <=> N-Succinyl-2-L-amino-6-oxoheptanedioate + L-Glutamate (R04475, EC 2.6.1.17). Catalysed by acetylornithine/N-succinyldiaminopimelate aminotransferase: K9M52_04560.
Step 7: N-Succinyl-LL-2,6-diaminoheptanedioate => LL-2,6-Diaminoheptanedioate. Reaction R02734. No gene is listed for this step.
Step 8: LL-2,6-Diaminoheptanedioate <=> meso-2,6-Diaminoheptanedioate. Reaction R02735 (dapF), as in step 6 of module M00527.
Step 9: meso-2,6-Diaminoheptanedioate => L-Lysine. Reaction R00451 (lysA), as in step 7 of module M00527.

Further reactions
- 2-Oxoadipate <=> L-2-Aminoadipate. L-2-Aminoadipate + 2-Oxoglutarate <=> 2-Oxoadipate + L-Glutamate (R01939, EC 2.6.1.39). Catalysed by 2-aminoadipate transaminase: K9M52_00510.
- meso-2,6-Diaminoheptanedioate => UDP-N-acetylmuramoyl-L-alanyl-gamma-D-glutamyl-meso-2,6-diaminopimelate. ATP + UDP-N-acetylmuramoyl-L-alanyl-D-glutamate + meso-2,6-Diaminoheptanedioate <=> ADP + Orthophosphate + UDP-N-acetylmuramoyl-L-alanyl-gamma-D-glutamyl-meso-2,6-diaminopimelate (R02788, EC 6.3.2.13). Catalysed by UDP-N-acetylmuramoyl-L-alanyl-D-glutamate--2,6-diaminopimelate ligase: K9M52_10755.
- UDP-N-acetylmuramoyl-L-alanyl-gamma-D-glutamyl-meso-2,6-diaminopimelate => UDP-N-acetylmuramoyl-L-alanyl-D-glutamyl-6-carboxy-L-lysyl-D-alanyl-D-alanine. ATP + UDP-N-acetylmuramoyl-L-alanyl-gamma-D-glutamyl-meso-2,6-diaminopimelate + D-Alanyl-D-alanine <=> ADP + Orthophosphate + UDP-N-acetylmuramoyl-L-alanyl-D-glutamyl-6-carboxy-L-lysyl-D-alanyl-D-alanine (R04617, EC 6.3.2.10). Catalysed by Alr-MurF fusion protein: K9M52_11520; UDP-N-acetylmuramoyl-tripeptide--D-alanyl-D-alanine ligase: K9M52_04650.
- L-Homoserine <=> L-Aspartate 4-semialdehyde. L-Homoserine + NAD+ <=> L-Aspartate 4-semialdehyde + NADH + H+ (R01773, EC 1.1.1.3). Catalysed by homoserine dehydrogenase: K9M52_06610; bifunctional aspartokinase / homoserine dehydrogenase 1: thrA.
- L-Homoserine <=> L-Aspartate 4-semialdehyde. L-Homoserine + NADP+ <=> L-Aspartate 4-semialdehyde + NADPH + H+ (R01775, EC 1.1.1.3). Catalysed by homoserine dehydrogenase: K9M52_06610; bifunctional aspartokinase / homoserine dehydrogenase 1: thrA.

Modules complete in this genome
- Lysine biosynthesis, DAP aminotransferase pathway, aspartate => lysine (M00527)
